A KEGG organism pathway
Organism: Bos indicus (zebu cattle) (Eukaryotes > Animals > Mammals > Artiodactyla)
The steps and any description are KEGG's general ones. This genome's genes are matched to them by orthology.

Interactions and regulation (reference wiring, genes placed by orthology)
  Key: -> activation, -| inhibition, => induced expression, =| repressed expression, --- binding, -+- dissociation, ..> indirect effect, -/- lost interaction, ... state change.
  CRB2/CRB1 --- CRB2/CRB1
  CDH1 --- CDH1
  PARD3 --- PARD6A/PARD6G
  PARD6A/PARD6G --- PRKCZ/PRKCI
  PATJ --- PALS1
  PALS1 --- AMOT
  AMOT --- YAP1/WWTR1
  AJUBA/WTIP -| SAV1; LATS1/LATS2
  LATS1/LATS2 -| YAP1/WWTR1 (phosphorylation)
  the complex of LLGL1/LLGL2 + SCRIB + DLG1 group (DLG1, DLG2, DLG3, DLG4, DLG5) -| YAP1/WWTR1 (indirect effect)
  the complex of WWC1 + NF2 + FRMD1 -> STK3 (indirect effect)
  STK3 -> LATS1/LATS2; MOB1B/MOB1A (phosphorylation)
  BTRC/FBXW11 -| YAP1/WWTR1
  CSNK1D/CSNK1E -| YAP1/WWTR1
  YAP1/WWTR1 => BBC3
  the complex of YAP1/WWTR1 + TEAD4 group (TEAD4, TEAD1, TEAD2, TEAD3) => CCN2; GLI2
  TGFB1/TGFB2/TGFB3 -> TGFBR1/TGFBR2
  TGFBR1/TGFBR2 -> SMAD3 (phosphorylation)
  SMAD3 -> BMPR1A/BMPR1B/BMPR2; SMAD1 (phosphorylation)
  SMAD3 --- SMAD4
  BMPR1A/BMPR1B/BMPR2 -> SMAD1 (phosphorylation)
  SMAD1 --- SMAD4
  the complex of SMAD7 + YAP1 -| TGFBR1/TGFBR2; SMAD3
  RASSF6 -| STK3
  RASSF1 -> STK3
  PPP2CB group (PPP2CB, PPP2CA, PPP2R1B, PPP2R1A, PPP2R2C, PPP2R2B, PPP2R2A, PPP2R2D, 109554937 [PPP2R1]) -| STK3 (dephosphorylation)
  PPP2CB group -> YAP1/WWTR1 (dephosphorylation)
  the complex of PPP1CA/PPP1CB/PPP1CC + TP53BP2 -> YAP1/WWTR1 (dephosphorylation)
  YAP1/WWTR1 => AREG; BIRC5; AFP; ITGB2; FGF1
  the complex of SMAD4 + YAP1/WWTR1 + SMAD3 => SMAD7; SERPINE1; CCN2
  BMP2 group (BMP2, BMP4, BMP5, BMP6, BMP7, BMP8B, GDF5, GDF6, GDF7, AMH) -> BMPR1A/BMPR1B/BMPR2
  WNT1 group (WNT1, WNT2B, WNT2, WNT3A, WNT3, WNT4, WNT5B, WNT5A, WNT6, WNT7B, WNT7A, WNT8A, WNT8B, WNT9A, WNT10B, WNT10A, WNT11) -> FZD1 group (FZD1, FZD7, FZD2, FZD3, FZD4, FZD8, FZD5, FZD6, FZD10, FZD9, 109575114 [FZD3])
  FZD1 group -> DVL3/DVL1/DVL2
  the complex of WWTR1 + YWHAQ group (YWHAQ, YWHAB, YWHAZ, YWHAE, YWHAH, YWHAG) -| CSNK1D/CSNK1E
  CTNNB1 -> TCF7 group (TCF7, TCF7L1, TCF7L2, LEF1)
  the complex of SMAD1 + SMAD4 + YAP1 => ID1; ID2
  the complex of TCF7 group + TEAD4 group + YAP1 => AXIN1; NKD1; MYC; CCND1/CCND2/CCND3; SOX2; SNAI2; BIRC3 group (BIRC3, BIRC2, BIRC5, 109555878 [BIRC2_3])
  ACTG1/ACTB -> STK3 (indirect effect)
  CTNNA3 group (CTNNA3, CTNNA1, CTNNA2, 109562114 [CTNNA]) -> YWHAQ group
  YWHAQ group --- YAP1/WWTR1

Genes
  WNT2B (109555924): protein Wnt-2b [K00182]
  WNT2 (109557407): protein Wnt-2 [K00182]
  WNT3A (109561352): protein Wnt-3a [K00312]
  WNT3 (109573450): proto-oncogene Wnt-3 [K00312]
  WNT4 (109576138): protein Wnt-4 [K00408]
  WNT5B (109559776): protein Wnt-5b [K00444]
  WNT5A (109576252): protein Wnt-5a [K00444]
  WNT6 (109570782): protein Wnt-6 [K00445]
  WNT7B (109558644): protein Wnt-7b [K00572]
  WNT7A (109576501): protein Wnt-7a [K00572]
  WNT8A (109561268): protein Wnt-8a [K00714]
  WNT8B (109578990): protein Wnt-8b [K00714]
  WNT9A (109560806): protein Wnt-9a [K01064]
  WNT10B (109559150): protein Wnt-10b [K01357]
  WNT10A (109570791): protein Wnt-10a [K01357]
  WNT11 (109569843): protein Wnt-11 [K01384]
  APC2 (109561990): adenomatous polyposis coli protein 2 [K02085]
  APC (109564604): adenomatous polyposis coli protein isoform X1 [K02085]
  CTNNB1 (109576112): catenin beta-1 [K02105]
  AXIN1 (109578518): axin-1 isoform X1 [K02157]
  FZD2 (109574394): frizzled-2 [K02235]
  FZD3 (109562801): frizzled-3 [K02329]
  109575114: frizzled 3 [K02329]
  DVL3 (109562775): segment polarity protein dishevelled homolog DVL-3 [K02353]
  DVL1 (109570328): segment polarity protein dishevelled homolog DVL-1 isoform X1 [K02353]
  DVL2 (109573933): LOW QUALITY PROTEIN: segment polarity protein dishevelled homolog DVL-2 [K02353]
  FZD4 (109554353): frizzled-4 [K02354]
  FZD8 (109567602): LOW QUALITY PROTEIN: frizzled-8 [K02375]
  FZD5 (109570198): frizzled-5 [K02375]
  FZD6 (109568539): frizzled-6 [K02376]
  FZD1 (109558182): frizzled-1 [K02432]
  FZD7 (109569613): frizzled-7 [K02432]
  TCF7 (109562015): transcription factor 7 isoform X1 [K02620]
  FZD10 (109571551): frizzled-10 [K02842]
  FZD9 (109578168): frizzled-9 [K02842]
  WNT1 (109558697): proto-oncogene Wnt-1 [K03209]
  NKD1 (109572972): protein naked cuticle homolog 1 [K03213]
  BTRC (109553040): F-box/WD repeat-containing protein 1A isoform X1 [K03362]
  FBXW11 (109574833): F-box/WD repeat-containing protein 11 isoform X1 [K03362]
  109554937: serine/threonine-protein phosphatase 2A 65 kDa regulatory subunit A alpha isoform-like [K03456]
  PPP2R1B (109569423): serine/threonine-protein phosphatase 2A 65 kDa regulatory subunit A beta isoform isoform X1 [K03456]
  PPP2R1A (109572651): serine/threonine-protein phosphatase 2A 65 kDa regulatory subunit A alpha isoform [K03456]
  SERPINE1 (109578652): plasminogen activator inhibitor 1 [K03982]
  PARD3 (109567918): partitioning defective 3 homolog [K04237]
  PPP2R2C (109560078): protein phosphatase 2, regulatory subunit B, gamma [K04354]
  PPP2R2B (109562172): serine/threonine-protein phosphatase 2A 55 kDa regulatory subunit B beta isoform isoform X1 [K04354]
  PPP2R2A (109563149): serine/threonine-protein phosphatase 2A 55 kDa regulatory subunit B alpha isoform isoform X1 [K04354]
  PPP2R2D (109579044): LOW QUALITY PROTEIN: serine/threonine-protein phosphatase 2A 55 kDa regulatory subunit B delta isoform [K04354]
  MYC (109568594): myc proto-oncogene protein [K04377]
  PPP2CB (109553505): serine/threonine-protein phosphatase 2A catalytic subunit beta isoform [K04382; EC 3.1.3.16]
  PPP2CA (109562017): serine/threonine-protein phosphatase 2A catalytic subunit alpha isoform [K04382; EC 3.1.3.16]
  TGFBR2 (109576148): TGF-beta receptor type-2 [K04388; EC 2.7.11.30]
  STK3 (109568496): serine/threonine-protein kinase 3 isoform X1 [K04412]
  TCF7L1 (109565564): transcription factor 7-like 1 [K04490]
  TCF7L2 (109553057): transcription factor 7-like 2 isoform X1 [K04491]
  LEF1 (109560266): lymphoid enhancer-binding factor 1 isoform X1 [K04492]
  SMAD4 (109577834): mothers against decapentaplegic homolog 4 [K04501]
  CCND1 (109554439): G1/S-specific cyclin-D1 [K04503]
  BMP4 (109565174): bone morphogenetic protein 4 isoform X1 [K04662]
  BMP5 (109576536): bone morphogenetic protein 5 [K04663]
  GDF5 (109567755): growth/differentiation factor 5 [K04664]
  AMH (109561802): LOW QUALITY PROTEIN: muellerian-inhibiting factor [K04665]
  BMPR2 (109575608): bone morphogenetic protein receptor type-2 [K04671; EC 2.7.11.30]
  BMPR1A (109553752): bone morphogenetic protein receptor type-1A [K04673; EC 2.7.11.30]
  TGFBR1 (109563078): TGF-beta receptor type-1 [K04674; EC 2.7.11.30]
  SMAD1 (109571265): mothers against decapentaplegic homolog 1 [K04676]
  ID1 (109567343): DNA-binding protein inhibitor ID-1 [K04680]
  CDH1 (109572856): cadherin-1 [K05689]
  CTNNA3 (109553763): catenin alpha-3 isoform X1 [K05691]
  CTNNA1 (109562070): catenin alpha-1 [K05691]
  109562114: catenin alpha-1 [K05691]
  CTNNA2 (109566189): catenin alpha-2 [K05691]
  ACTG1 (109573916): actin, cytoplasmic 2 [K05692]
  ACTB (109578544): actin, cytoplasmic 1 [K05692]
  SNAI2 (109568617): zinc finger protein SNAI2 [K05706]
  PRKCI (109558232): protein kinase C iota type [K06069; EC 2.7.11.13]
  PALS1 (109565263): MAGUK p55 subfamily member 5 isoform X1 [K06091]
  PATJ (109556219): InaD-like protein [K06092]
  PARD6A (109572619): partitioning defective 6 homolog alpha isoform X1 [K06093]
  PARD6G (109577957): partitioning defective 6 homolog gamma [K06093]
  LLGL1 (109573842): lethal(2) giant larvae protein [K06094]
  LLGL2 (109574315): lethal(2) giant larvae protein [K06094]
  PPP1CA (109554414): serine/threonine-protein phosphatase PP1-alpha catalytic subunit [K06269; EC 3.1.3.16]
  PPP1CB (109566263): serine/threonine-protein phosphatase PP1-beta catalytic subunit [K06269; EC 3.1.3.16]
  PPP1CC (109571193): serine/threonine-protein phosphatase PP1-gamma catalytic subunit [K06269; EC 3.1.3.16]
  ITGB2 (109560786): integrin beta-2 [K06464]
  YWHAE (109573771): 14-3-3 protein epsilon isoform X1 [K06630]
  MOB1B (109560555): MOB kinase activator 1 [K06685]
  MOB1A (109565921): MOB kinase activator 1 [K06685]
  CCN2 (109563950): connective tissue growth factor (insulin-like growth factor-binding protein 8) [K06827]
  BIRC5 (109574440): baculoviral IAP repeat-containing protein 5 [K08731]
  LATS1 (109564034): serine/threonine-protein kinase LATS1 isoform X1 [K08791; EC 2.7.11.1]
  LATS2 (109567049): serine/threonine-protein kinase LATS2 [K08791; EC 2.7.11.1]
  CSNK1D (109573622): casein kinase I isoform X1 [K08959; EC 2.7.11.1]
  CSNK1E (109559812): casein kinase I [K08960; EC 2.7.11.1]
  TEAD4 (109559754): transcriptional enhancer factor TEF-3 [K09448]
  TEAD1 (109569360): transcriptional enhancer factor TEF-1 isoform X1 [K09448]
  TEAD2 (109572702): transcriptional enhancer factor TEF-4 isoform X1 [K09448]
  TEAD3 (109577216): transcriptional enhancer factor TEF-5 [K09448]
  AREG (109560175): amphiregulin [K09782]
  RASSF1 (109576291): ras association domain-containing protein 1 [K09850]
  RASSF6 (109560568): Ras association domain-containing protein 6 [K09854]
  BBC3 (109571765): bcl-2-binding component 3 [K10132]
  CCND2 (109559745): G1/S-specific cyclin-D2 [K10151]
  CCND3 (109577151): G1/S-specific cyclin-D3 isoform X1 [K10152]
  DLG4 (109573932): disks large homolog 4 isoform X1 [K11828]
  DLG2 (109554375): discs large protein 2 [K12075]
  DLG1 (109562672): disks large homolog 1 [K12076]
  TGFB1 (109572866): transforming growth factor beta-1 [K13375]
  TGFB2 (109570509): transforming growth factor beta-2 isoform X1 [K13376]
  TGFB3 (109565371): transforming growth factor beta-3 [K13377]
  BMPR1B (109560330): bone morphogenetic protein receptor type-1B isoform X1 [K13578; EC 2.7.11.30]
  109555878: baculoviral IAP repeat-containing protein 2 isoform X1 [K16060]
  BIRC3 (109568764): baculoviral IAP repeat-containing protein 3 [K16060]
  BIRC2 (109569840): baculoviral IAP repeat-containing protein 2 [K16060]
  AFP (109560566): alpha-fetoprotein [K16144]
  SCRIB (109568172): protein scribble [K16175]
  YWHAQ (109566402): 14-3-3 protein theta [K16197]
  YWHAB (109567473): 14-3-3 protein beta/alpha [K16197]
  YWHAZ (109568481): 14-3-3 protein zeta/delta [K16197]
  YWHAH (109570959): 14-3-3 protein eta [K16198]
  YWHAG (109578441): 14-3-3 protein gamma [K16198]
  BMP6 (109577137): bone morphogenetic protein 6 [K16620]
  BMP7 (109567307): bone morphogenetic protein 7 [K16621]
  BMP8B (109556908): bone morphogenetic protein 8A-like [K16622]
  CRB2 (109565647): protein crumbs [K16681]
  CRB1 (109570698): protein crumbs [K16681]
  AJUBA (109564812): LIM domain-containing protein ajuba isoform X1 [K16682]
  WTIP (109571689): Wilms tumor protein 1-interacting protein [K16682]
  NF2 (109571163): merlin isoform X1 [K16684]
  WWC1 (109562280): protein KIBRA [K16685]
  SAV1 (109565023): scaffold protein salvador [K16686]
  YAP1 (109568766): transcriptional coactivator YAP1 [K16687]
  SOX2 (109557709): transcription factor SOX-2 [K16796]
  GLI2 (109568632): zinc finger protein GLI2 [K16798]
  AMOT (109555143): angiomotin [K16819]
  WWTR1 (109559324): WW domain-containing transcription regulator protein 1 [K16820]
  FRMD1 (109563607): FERM domain-containing protein 1 [K16821]
  TP53BP2 (109570369): apoptosis-stimulating of p53 protein 2 [K16823]
  ID2 (109566412): DNA-binding protein inhibitor ID-2 [K17693]
  FGF1 (109562156): fibroblast growth factor 1 isoform X1 [K18496]
  PRKCZ (109570580): protein kinase C zeta type [K18952; EC 2.7.11.13]
  SMAD7 (109577883): mothers against decapentaplegic homolog 7 [K19631]
  GDF6 (109568721): growth/differentiation factor 6 [K20012]
  GDF7 (109566350): growth/differentiation factor 7 [K20013]
  DLG3 (109555372): discs large protein 3 [K21098]
  BMP2 (109567176): bone morphogenetic protein 2 [K21283]
  SMAD3 (109564704): mothers against decapentaplegic homolog 3 [K23605]
  DLG5 (109553753): discs large protein 5 [K24050]

Name of this pathway: Hippo signaling pathway - Bos indicus (zebu cattle)
KEGG pathway biu04390
Class: Environmental Information Processing > Signal transduction
